L-lysine biosynthesis via AAA pathway in Nadsonia fulvescens var. elongata DSM 6958

Class: Amino-acid biosynthesis. Proteins placed by automatic annotation (unreviewed entries).

Sub-pathway: L-alpha-aminoadipate from 2-oxoglutarate
Step 1 of 5: homocitrate synthase (EC 2.3.3.14). Genes: NADFUDRAFT_82951 (A0A1E3PL79), NADFUDRAFT_82510 (A0A1E3PNC5)
  acetyl-CoA + 2-oxoglutarate + H2O = (2R)-homocitrate + CoA + H(+) [RHEA:12929]
Step 3 of 5: homoaconitate hydratase (EC 4.2.1.36). Genes: NADFUDRAFT_51169 (A0A1E3PKR7)
  (2R,3S)-homoisocitrate = cis-homoaconitate + H2O [RHEA:15485]

Sub-pathway: L-lysine from L-alpha-aminoadipate (fungal route)
Step 1 of 3: L-2-aminoadipate reductase (EC 1.2.1.95); L-aminoadipate-semialdehyde dehydrogenase (EC 1.2.1.31). Genes: NADFUDRAFT_80905 (A0A1E3PQM7)
  (S)-2-amino-6-oxohexanoate + AMP + diphosphate + NADP(+) = L-2-aminoadipate + NADPH + ATP + H(+) [RHEA:46936]
  (S)-2-amino-6-oxohexanoate + NADP(+) + H2O = L-2-aminoadipate + NADPH + 2 H(+) [RHEA:12304]
  (S)-2-amino-6-oxohexanoate + NAD(+) + H2O = L-2-aminoadipate + NADH + 2 H(+) [RHEA:12308]
Step 3 of 3: saccharopine dehydrogenase (NAD(+), L-lysine-forming) (EC 1.5.1.7). Genes: NADFUDRAFT_82382 (A0A1E3PMF1)
  L-saccharopine + NAD(+) + H2O = L-lysine + 2-oxoglutarate + NADH + H(+) [RHEA:12440]
